Organism: Homo sapiens
Evidence: text mining, prediction, high-throughput screens or automatic expansion of pathway diagrams; not curated as such by hand

Text-mined or predicted regulation:
PAX3 (Paired box protein Pax-3) induces transcription of [this gene product] [ExTRI; PMID 9610763]
Transcription factors without a cited paper, each regulates transcription of [this gene product]: CTCF [JASPAR, PAZAR, DoRothEA confidence C]; EGR1 [PAZAR, DoRothEA confidence D]; HNF4A [ENCODE-proximal, PAZAR, DoRothEA confidence D]

Target: LCAT
Identifier: P04180
Protein name: Phosphatidylcholine-sterol acyltransferase